Allograft rejection - Panthera pardus (leopard)
KEGG pathway ppad05330
Organism: Panthera pardus (leopard) (Eukaryotes > Animals > Mammals > Carnivora)
Derived from the reference map by orthology, which does not show that the pathway is active here.
Class: Human Diseases > Immune disease

Allograft rejection is the consequence of the recipient's alloimmune response to nonself antigens expressed by donor tissues. After transplantation of organ allografts, there are two pathways of antigen presentation. In the direct pathway, recipient T cells react to intact allogeneic MHC molecules expressed on the surface of donor cells. This pathway would activate host CD4 or CD8 T cells. In contrast, donor MHC molecules (and all other proteins) shed from the graft can be taken up by host APCs and presented to recipient T cells in the context of self-MHC molecules - the indirect pathway. Such presentation activates predominantly CD4 T cells. A direct cytotoxic T-cell attack on graft cells can be made only by T cells that recognize the graft MHC molecules directly. Nontheless, T cells with indirect allospecificity can contribute to graft rejection by activating macrophages, which cause tissue injury and fibrosis, and are also likely to be important in the development of an alloantibody response to graft.

## Interactions and regulation (reference wiring, genes placed by orthology)
  CD80/CD86 activates CD28.
  FASLG activates FAS.
  CD40LG activates CD40.

## Genes
  109254955: granzyme B [K01353; EC 3.4.21.79]
  109254957: granzyme B [K01353; EC 3.4.21.79]
  TNF (109260532): tumor necrosis factor [K03156]
  CD40 (109272341): tumor necrosis factor receptor superfamily member 5 [K03160]
  CD40LG (109250461): tumor necrosis factor ligand superfamily member 5 [K03161]
  FASLG (109252525): tumor necrosis factor ligand superfamily member 6 [K04389]
  FAS (109255367): tumor necrosis factor receptor superfamily member 6 [K04390]
  IFNG (109270472): interferon gamma [K04687]
  IL12A (109262066): interleukin-12 subunit alpha isoform X1 [K05406]
  CD80 (109266433): T-lymphocyte activation antigen CD80 isoform X1 [K05412]
  CD86 (109266469): T-lymphocyte activation antigen CD86 isoform X1 [K05413]
  IL12B (109257574): interleukin-12 subunit beta isoform X1 [K05425]
  IL5 (109250892): interleukin-5 [K05428]
  IL2 (109248906): interleukin-2 [K05429]
  IL4 (109250887): interleukin-4 [K05430]
  IL10 (109255562): interleukin-10 isoform X1 [K05443]
  CD28 (109265193): T-cell-specific surface glycoprotein CD28 [K06470]
  109249533: MHC class I antigen [K06751]
  109249536: MHC class I antigen [K06751]
  109260547: MHC class I antigen [K06751]
  109260633: MHC class I antigen [K06751]
  109261321: MHC class I antigen [K06751]
  109261353: MHC class I antigen [K06751]
  109261485: MHC class I antigen [K06751]
  109261493: MHC class I antigen [K06751]
  109261573: MHC class I antigen [K06751]
  109260700: HLA class II histocompatibility antigen, DR alpha chain [K06752]
  109260707: LOW QUALITY PROTEIN: HLA class II histocompatibility antigen, DRB1-4 beta chain-like [K06752]
  109261297: DLA class II histocompatibility antigen, DR-1 beta chain-like [K06752]
  109261394: H-2 class II histocompatibility antigen, E-S beta chain-like [K06752]
  109271408: HLA class II histocompatibility antigen, DO beta chain-like isoform X1 [K06752]
  109271415: HLA class II histocompatibility antigen, DM beta chain isoform X1 [K06752]
  109271416: HLA class II histocompatibility antigen, DM alpha chain [K06752]
  109271420: HLA class II histocompatibility antigen, DO alpha chain-like [K06752]
  109271422: RLA class II histocompatibility antigen, DP alpha-1 chain-like isoform X1 [K06752]
  109271423: LOW QUALITY PROTEIN: HLA class II histocompatibility antigen, DP beta 1 chain [K06752]
  PRF1 (109264370): perforin-1 isoform X1 [K07818]
